Porphyrin metabolism - Phytophthora infestans
KEGG pathway pif00860
Organism: Phytophthora infestans (Eukaryotes > Protists > Stramenopiles > Oomycetes)
Genes are placed on KEGG's reference pathway by orthology. The organism may not use every step.
Class: Metabolism > Metabolism of cofactors and vitamins

[Heme biosynthesis, plants and bacteria, glutamate => heme (module M00121, partly present)]
1) L-Glutamate => L-Glutamyl-tRNA(Glu). tRNA(Glu) + L-Glutamate + ATP <=> L-Glutamyl-tRNA(Glu) + Diphosphate + AMP (R05578, EC 6.1.1.17). Catalysed by glutamyl-tRNA synthetase: PITG_05649, PITG_14456.
2) L-Glutamyl-tRNA(Glu) => (S)-4-Amino-5-oxopentanoate. Reaction R04109. No gene is listed for this step.
3) (S)-4-Amino-5-oxopentanoate => 5-Aminolevulinate. Reaction R02272. No gene is listed for this step.
4) 5-Aminolevulinate => Porphobilinogen. 2 5-Aminolevulinate <=> Porphobilinogen + 2 H2O (R00036, EC 4.2.1.24). Catalysed by porphobilinogen synthase: PITG_13832.
5) Porphobilinogen => Hydroxymethylbilane. 4 Porphobilinogen + H2O <=> Hydroxymethylbilane + 4 Ammonia (R00084, EC 2.5.1.61). Catalysed by hydroxymethylbilane synthase: PITG_12930.
6) Hydroxymethylbilane => Uroporphyrinogen III. Hydroxymethylbilane <=> Uroporphyrinogen III + H2O (R03165, EC 4.2.1.75). Catalysed by uroporphyrinogen-III synthase: PITG_10080.
7) Uroporphyrinogen III => Coproporphyrinogen III. Uroporphyrinogen III <=> Coproporphyrinogen III + 4 CO2 (R03197, EC 4.1.1.37). Catalysed by uroporphyrinogen decarboxylase: PITG_00566.
8) Coproporphyrinogen III => Protoporphyrinogen IX. Coproporphyrinogen III + Oxygen <=> Protoporphyrinogen IX + 2 CO2 + 2 H2O (R03220, EC 1.3.3.3). Catalysed by coproporphyrinogen III oxidase: PITG_18296, PITG_18298.
9) Protoporphyrinogen IX => Protoporphyrin. Protoporphyrinogen IX + 3 Oxygen <=> Protoporphyrin + 3 Hydrogen peroxide (R03222, EC 1.3.3.4). Catalysed by protoporphyrinogen/coproporphyrinogen III oxidase: PITG_01514.
10) Protoporphyrin => Heme. Protoporphyrin + Fe2+ <=> Heme + 2 H+ (R00310, EC 4.98.1.1). Catalysed by protoporphyrin/coproporphyrin ferrochelatase: PITG_14808.

[Heme biosynthesis, bacteria, glutamyl-tRNA => coproporphyrin III => heme (module M00926, partly present)]
1) L-Glutamyl-tRNA(Glu) => (S)-4-Amino-5-oxopentanoate. Reaction R04109. No gene is listed for this step.
2) (S)-4-Amino-5-oxopentanoate => 5-Aminolevulinate. Reaction R02272. No gene is listed for this step.
3) 5-Aminolevulinate => Porphobilinogen. Reaction R00036 (PITG_13832), as in step 4 of module M00121.
4) Porphobilinogen => Hydroxymethylbilane. Reaction R00084 (PITG_12930), as in step 5 of module M00121.
5) Hydroxymethylbilane => Uroporphyrinogen III. Reaction R03165 (PITG_10080), as in step 6 of module M00121.
6) Uroporphyrinogen III => Coproporphyrinogen III. Reaction R03197 (PITG_00566), as in step 7 of module M00121.
7) Coproporphyrinogen III => Coproporphyrin III. Coproporphyrinogen III + 3 Oxygen <=> Coproporphyrin III + 3 Hydrogen peroxide (R04178, EC 1.3.3.15). Catalysed by protoporphyrinogen/coproporphyrinogen III oxidase: PITG_01514.
8) Coproporphyrin III => Fe-coproporphyrin III. Fe-coproporphyrin III + 2 H+ <=> Coproporphyrin III + Fe2+ (R11329, EC 4.99.1.9). Catalysed by protoporphyrin/coproporphyrin ferrochelatase: PITG_14808.
9) Fe-coproporphyrin III => Heme. Reaction R11522. No gene is listed for this step.

[Further reactions]
Cob(II)yrinate a,c diamide => Adenosyl cobyrinate a,c diamide. 2 ATP + 2 Cob(II)yrinate a,c diamide + [Reduced NADPH---hemoprotein reductase] <=> 2 Triphosphate + 2 Adenosyl cobyrinate a,c diamide + [Oxidized NADPH---hemoprotein reductase] (R12184, EC 2.5.1.17). Catalysed by cob(I)alamin adenosyltransferase: PITG_19474.
Cob(I)yrinate a,c diamide => Adenosyl cobyrinate a,c diamide. Cob(I)yrinate a,c diamide + ATP <=> Adenosyl cobyrinate a,c diamide + Triphosphate (R05220, EC 2.5.1.17). Catalysed by cob(I)alamin adenosyltransferase: PITG_19474.
Uroporphyrinogen I => Coproporphyrinogen I. Uroporphyrinogen I <=> Coproporphyrinogen I + 4 CO2 (R04972, EC 4.1.1.37). Catalysed by uroporphyrinogen decarboxylase: PITG_00566.
Fe2+ => Fe3+. Oxygen + 4 Fe2+ + 4 H+ <=> 4 Fe3+ + 2 H2O (R00078, EC 1.16.3.1). Catalysed by frataxin: PITG_01287.
Heme => Cytochrome c. Cytochrome c <=> Apocytochrome c + Heme (R02480, EC 4.4.1.17). Catalysed by cytochrome c heme-lyase: PITG_00110, PITG_00442.
Heme => Heme O. Heme + H2O + trans,trans-Farnesyl diphosphate <=> Heme O + Diphosphate (R07411, EC 2.5.1.141). Catalysed by heme o synthase: PITG_12264.
Heme O => Heme A. Heme O + H2O + 2 Acceptor <=> Heme A + 2 Reduced acceptor (R07412, EC 1.17.99.9). Catalysed by heme a synthase: PITG_00688, PITG_16016.
Heme => Biliverdin + Fe2+. Heme + 6 Reduced ferredoxin + 3 Oxygen + 6 H+ <=> Biliverdin + Fe2+ + CO + 6 Oxidized ferredoxin + 3 H2O (R11579, EC 1.14.15.20). Catalysed by heme oxygenase (biliverdin-producing, ferredoxin): PITG_08411.
Cob(I)alamin => Cobamide coenzyme. ATP + Cob(I)alamin <=> Triphosphate + Cobamide coenzyme (R01492, EC 2.5.1.17). Catalysed by cob(I)alamin adenosyltransferase: PITG_19474.
Cobinamide => Adenosyl cobinamide. ATP + Cobinamide <=> Triphosphate + Adenosyl cobinamide (R07268, EC 2.5.1.17). Catalysed by cob(I)alamin adenosyltransferase: PITG_19474.
